Pathway: Peroxisome - Occallatibacter riparius
KEGG pathway orp04146
Organism: Occallatibacter riparius (Prokaryotes > Bacteria > Acidobacteriota > Occallatibacter)
The steps and any description are KEGG's general ones. This genome's genes are matched to them by orthology.
Only part of this genome's gene assignments is listed here.
Class: Cellular Processes > Transport and catabolism

Peroxisomes are essential organelles that play a key role in redox signalling and lipid homeostasis. They contribute to many crucial metabolic processes such as fatty acid oxidation, biosynthesis of ether lipids and free radical detoxification. The biogenesis of peroxisomes starts with the early peroxins PEX3, PEX16 and PEX19 and proceeds via several steps. The import of membrane proteins into peroxisomes needs PEX19 for recognition, targeting and insertion via docking at PEX3. Matrix proteins in the cytosol are recognized by peroxisomal targeting signals (PTS) and transported to the docking complex at the peroxisomal membrane. Peroxisomes' deficiencies lead to severe and often fatal inherited peroxisomal disorders (PD). PDs are usually classified in two groups. The first group is disorders of peroxisome biogenesis which include Zellweger syndrome, and the second group is single peroxisomal enzyme deficiencies.

Genes:
- MOP44_02975: hydroxymethylglutaryl-CoA lyase [K01640; EC 4.1.3.4]
- MOP44_05935: superoxide dismutase [K04564; EC 1.15.1.1]
- MOP44_07120: superoxide dismutase family protein [K04565; EC 1.15.1.1]
